Organism: Spirodela polyrhiza
Source: MapMan bin assignment (MapMan store resource 545)

Protein (4):
spipo0g0005100, spipo1g0059500, spipo3g0043400, spipo7g0036200

Protein (2):
spipo3g0060600, spipo7g0003500

Protein (ARO) of RenGAP activity (3):
spipo13g0034000, spipo17g0029800, spipo1g0065100

MapMan bin: Multi-process regulation > ROP-GTPase regulatory system > RopGAP GTPase-activating activities
Identifier: 27.5.2
Parent bin: Multi-process regulation > ROP-GTPase regulatory system
Child terms with annotated genes: Multi-process regulation > ROP-GTPase regulatory system > RopGAP GTPase-activating activities > ROP-activating protein (RopGAP) (4); Multi-process regulation > ROP-GTPase regulatory system > RopGAP GTPase-activating activities > ROP-activating protein (RenGAP) (2); Multi-process regulation > ROP-GTPase regulatory system > RopGAP GTPase-activating activities > regulatory protein (ARO) of RenGAP activity (3)
